Organism: Kosakonia oryziphila. Proteins placed by automatic annotation (unreviewed entries).

Member: preQ1 synthase (EC 1.7.1.13). Genes: queF (GA0061070_101831, A0A1C4DSK7)
  7-aminomethyl-7-carbaguanine + 2 NADP(+) = 7-cyano-7-carbaguanine + 2 NADPH + 3 H(+) [RHEA:13409]
Member: tRNA-guanosine(34) preQ1 transglycosylase (EC 2.4.2.29). Genes: tgt (GA0061070_101583, A0A1C4DD03)
  7-aminomethyl-7-carbaguanine + guanosine(34) in tRNA = 7-aminomethyl-7-carbaguanosine(34) in tRNA + guanine [RHEA:24104]
Member: S-adenosylmethionine:tRNA ribosyltransferase-isomerase (EC 2.4.99.17). Genes: queA (GA0061070_101582, A0A1C4DCZ6)
  7-aminomethyl-7-carbaguanosine(34) in tRNA + S-adenosyl-L-methionine = epoxyqueuosine(34) in tRNA + adenine + L-methionine + 2 H(+) [RHEA:32155]
Member: epoxyqueuosine reductase (EC 1.17.99.6). Genes: queG (GA0061070_102542, A0A1C4EP11)
  epoxyqueuosine(34) in tRNA + AH2 = queuosine(34) in tRNA + A + H2O [RHEA:32159]

Pathway: tRNA-queuosine biosynthesis (trna modification) in Kosakonia oryziphila.
